Glycine biosynthesis in Neptunomonas japonica JAMM 1380

Class: Amino-acid biosynthesis. Proteins placed by automatic annotation (unreviewed entries).

Sub-pathway: glycine from L-serine
Step 1 of 1: glycine hydroxymethyltransferase (EC 2.1.2.1). Genes: glyA (NEJAP_0386, A0A7R6P9I9), glyA (NEJAP_2660, A0A7R6PB80), glyA (NEJAP_0601, A0A7R6PS86)
  (6R)-5,10-methylene-5,6,7,8-tetrahydrofolate + glycine + H2O = (6S)-5,6,7,8-tetrahydrofolate + L-serine [RHEA:15481]
